Organism: Pelistega indica. Proteins placed by automatic annotation (unreviewed entries).

Sub-pathway: 5-phospho-alpha-D-ribose 1-diphosphate from D-ribose 5-phosphate (route I)
Step 1 of 1: ribose-phosphate diphosphokinase (EC 2.7.6.1). Genes: prs (V757_05210, V8G6V5)
  D-ribose 5-phosphate + ATP = 5-phospho-alpha-D-ribose 1-diphosphate + AMP + H(+) [RHEA:15609]

Pathway: 5-phospho-alpha-D-ribose 1-diphosphate biosynthesis (metabolic intermediate biosynthesis) in Pelistega indica.
